# Halorussus gelatinilyticus XZYJT40

Carbohydrate-active enzymes of this genome, by CAZy family (locus or protein name [GenBank protein]).
Taxonomy ID: 2937524
Lineage: cellular organisms; Archaea; Methanobacteriati; Methanobacteriota; Stenosarchaea group; Halobacteria; Halobacteriales; Haladaptataceae; Halorussus
Glycoside Hydrolases (GH) in 10 proteins; GlycosylTransferases (GT) in 26 proteins

GH3
  M0R88_11615 [UPV99173.1]
GH13
  M0R88_09950 [UPV98854.1]
  M0R88_15065 [UPW02335.1]
  M0R88_02670 [UPW01012.1]
GH15
  M0R88_02675 [UPW01013.1]
GH23
  M0R88_10930 [UPV99040.1]
GH43
  M0R88_08270 [UPW02077.1]
GH99
  M0R88_06185 [UPW01686.1]
GH179
  M0R88_04895 [UPW01442.1]
GHnc
  M0R88_14785 [UPV99772.1]
GT2
  M0R88_11100 [UPV99073.1]
  M0R88_11670 [UPV99183.1]
  M0R88_10435 [UPV98945.1]
  M0R88_17675 (AglJ) [UPW00325.1]
  M0R88_17665 [UPW00323.1]
  M0R88_01880 [UPW00864.1]
  M0R88_04115 [UPW01294.1]
  M0R88_03965 [UPW01268.1]
GT4
  M0R88_10405 [UPV98940.1]
  M0R88_10055 [UPV98875.1]
  M0R88_10400 [UPV98939.1]
  M0R88_10410 [UPV98941.1]
  M0R88_12045 [UPV99254.1]
  M0R88_12040 [UPV99253.1]
  M0R88_10420 [UPV98943.1]
  M0R88_12965 [UPV99430.1]
  M0R88_17660 [UPW00322.1]
  M0R88_04085 [UPW01289.1]
  M0R88_17640 [UPW00318.1]
  M0R88_04105 [UPW01292.1]
  M0R88_04125 [UPW01296.1]
GT20
  M0R88_14740 [UPV99763.1]
  M0R88_09045 [UPW02225.1]
GT66
  M0R88_17615 [UPW00313.1]
  M0R88_04050 [UPW01283.1]
GT81
  M0R88_12475 [UPV99336.1]